Oxidative phosphorylation in Shewanella halifaxensis HAW-EB4

Class: Energy metabolism. Proteins placed by automatic annotation (unreviewed entries).

Member: cytochrome-c oxidase (EC 7.1.1.9). Genes: Shal_0257 (B0TNT0), Shal_2197 (B0TUM8)
  4 Fe(II)-[cytochrome c] + O2 + 8 H(+)(in) = 4 Fe(III)-[cytochrome c] + 2 H2O + 4 H(+)(out) [RHEA:11436]
Other members. Genes: Shal_2200 (B0TUN1)
